Organism: Telmatocola sphagniphila SP2T, genome GCF_018398935.1 (Planctomycetota); 3 of 11 orthologous groups of one pathway present.

- MurB, UDP-N-acetylmuramate dehydrogenase (COG0812; 1.3.1.98): KIH39_RS12935 (WP_213500106.1, 294 aa)
- Rfe, UDP-N-acetylmuramyl pentapeptide phosphotransferase/UDP-N-acetylglucosamine-1-phosphate transferase (COG0472; EC 2.7.8.13): KIH39_RS24425 (WP_213496437.1, 505 aa)
- DdlA, D-alanine-D-alanine ligase (COG1181; EC 6.3.2.4): KIH39_RS02465 (WP_213497692.1, 366 aa), KIH39_RS12505 (WP_213499921.1, 340 aa)
Not found in this genome: MurA (COG0766), MurC (COG0773), MurD (COG0771), MurE (COG0769), MurF (COG0770), MurG (COG0707), MurI (COG0796), Alr (COG0787)

Pathway or system: Mureine biosynthesis.
